Organism: Deinococcus aerius. Proteins placed by automatic annotation (unreviewed entries).

Sub-pathway: (S)-allantoin from urate
Step 1 of 3: factor independent urate hydroxylase (EC 1.7.3.3). Genes: DAERI_080044 (A0A2I9CW97)
  urate + O2 + H2O = 5-hydroxyisourate + H2O2 [RHEA:21368]
Step 3 of 3: 2-oxo-4-hydroxy-4-carboxy-5-ureidoimidazoline decarboxylase (EC 4.1.1.97). Genes: DAERI_080045 (A0A2I9CW92)
  5-hydroxy-2-oxo-4-ureido-2,5-dihydro-1H-imidazole-5-carboxylate + H(+) = (S)-allantoin + CO2 [RHEA:26301]

Pathway: urate degradation (purine metabolism) in Deinococcus aerius.
